AGORA2 Bacteroides uniformis ERR1022322: Citric acid cycle
Organism: Bacteroides uniformis ERR1022322
16 reactions and 14 genes.

1. aconitase (half-reaction A, Citrate hydro-lyase) (ACONTa), EC 4.2.1.3
   Citrate <-> cis-Aconitate + H2O  (cytosol)
   Genes: ERR1022322.contigs.RAST.CDS.4057 and unknown gene

2. aconitase (half-reaction B, Isocitrate hydro-lyase) (ACONTb), EC 4.2.1.3
   cis-Aconitate + H2O <-> Isocitrate  (cytosol)
   Genes: ERR1022322.contigs.RAST.CDS.4057 and unknown gene

3. isocitrate dehydrogenase NAD (ICDHx), EC 1.1.1.41
   Isocitrate + NAD+ <-> 2-Oxoglutarate + CO2 + NADH  (cytosol)

4. isocitrate dehydrogenase (NADP) (ICDHyr), EC 1.1.1.42
   Isocitrate + NADP+ <-> 2-Oxoglutarate + CO2 + NADPH  (cytosol)

5. 2-oxoglutarate synthase (rev) (OOR2r), EC 1.2.7.3
   CO2 + Reduced ferredoxin + Succinyl-CoA <-> 2-Oxoglutarate + CoA + Oxidized ferredoxin + H+  (cytosol)
   Genes: (ERR1022322.contigs.RAST.CDS.2331 or ERR1022322.contigs.RAST.CDS.3661) or ERR1022322.contigs.RAST.CDS.2328 or (ERR1022322.contigs.RAST.CDS.3660 or ERR1022322.contigs.RAST.CDS.2329) or ERR1022322.contigs.RAST.CDS.2332

6. Oxaloacetate synthase, reversible (OAASr), EC 2.3.3.1, 2.3.3.3, 4.1.3.7
   Citrate + CoA + H+ <-> Acetyl-CoA + H2O + Oxaloacetate  (cytosol)
   Genes: ERR1022322.contigs.RAST.CDS.4055

7. Malate Dehydrogenase (MDH), EC 1.1.1.299, 1.1.1.37
   L-malate + NAD+ <-> H+ + NADH + Oxaloacetate  (cytosol)
   Genes: ERR1022322.contigs.RAST.CDS.1170 or ERR1022322.contigs.RAST.CDS.3069

8. phosphoenolpyruvate carboxykinase (PPCKr), EC 4.1.1.49
   ATP + Oxaloacetate <-> ADP + CO2 + Phosphoenolpyruvate  (cytosol)
   Genes: ERR1022322.contigs.RAST.CDS.3651

9. succinate dehyrdogenase (SUCD4), EC 1.3.99.1
   FADH2 + Ubiquinone-8 <-> FAD + Ubiquinol-8  (cytosol)
   Genes: ERR1022322.contigs.RAST.CDS.3544 and ERR1022322.contigs.RAST.CDS.3543

10. fumarate reductase (FRD2), EC 1.3.99.1
   Fumarate + Menaquinol 8 -> Menaquinone 8 + Succinate  (cytosol)
   Genes: ERR1022322.contigs.RAST.CDS.3544 or (ERR1022322.contigs.RAST.CDS.3543 and ERR1022322.contigs.RAST.CDS.3544)

11. succinate dehydrogenase (SUCD1), EC 1.3.5.2
   FAD + Succinate <-> FADH2 + Fumarate  (cytosol)
   Genes: ERR1022322.contigs.RAST.CDS.3543 and ERR1022322.contigs.RAST.CDS.3544 and unknown gene

12. fumarate reductase (FRD3), EC 1.3.99.1
   2-Demethylmenaquinol 8 + Fumarate -> 2-Demethylmenaquinone 8 + Succinate  (cytosol)
   Genes: ERR1022322.contigs.RAST.CDS.3544 or (ERR1022322.contigs.RAST.CDS.3544 and ERR1022322.contigs.RAST.CDS.3543)

13. succinate dehydrogenase (irreversible) (SUCDi), EC 1.3.5.2
   Ubiquinone-8 + Succinate -> Fumarate + Ubiquinol-8  (cytosol)
   Genes: ERR1022322.contigs.RAST.CDS.3544 or (ERR1022322.contigs.RAST.CDS.3543 and ERR1022322.contigs.RAST.CDS.3544)

14. fumarate reductase (FRD7), EC 1.3.99.1
   Fumarate + Ubiquinol-8 -> Ubiquinone-8 + Succinate  (cytosol)

15. succinyl-CoA synthetase (ADP-forming) (SUCOAS), EC 6.2.1.5
   ATP + CoA + Succinate <-> ADP + phosphate + Succinyl-CoA  (cytosol)

16. Fumarase (FUM), EC 4.2.1.2
   Fumarate + H2O <-> L-malate  (cytosol)
   Genes: ERR1022322.contigs.RAST.CDS.341

Genes: ERR1022322.contigs.RAST.CDS.4057, ERR1022322.contigs.RAST.CDS.3544, ERR1022322.contigs.RAST.CDS.3543, ERR1022322.contigs.RAST.CDS.341, ERR1022322.contigs.RAST.CDS.1170, ERR1022322.contigs.RAST.CDS.3069, ERR1022322.contigs.RAST.CDS.4055, ERR1022322.contigs.RAST.CDS.2331, ERR1022322.contigs.RAST.CDS.3661, ERR1022322.contigs.RAST.CDS.2328, ERR1022322.contigs.RAST.CDS.3660, ERR1022322.contigs.RAST.CDS.2329, ERR1022322.contigs.RAST.CDS.2332, ERR1022322.contigs.RAST.CDS.3651